Organism: Ceraceosorus guamensis. Proteins placed by automatic annotation (unreviewed entries).

Other members. Genes: IE81DRAFT_321185 (A0A316W948)

Pathway: protoheme biosynthesis (porphyrin-containing compound metabolism) in Ceraceosorus guamensis.
